MapMan bin: Cell cycle organisation > cell cycle control > cyclin-dependent regulation > cyclin activities > cyclin (CYCA)
Species: Zostera marina
Database: MapMan bin assignment (PLAZA 5.0)
Identifier: 13.1.1.1.1
Parent bin: Cell cycle organisation > cell cycle control > cyclin-dependent regulation > cyclin activities

Genes assigned to this bin (9):
Zosma06g25300, Zosma06g25290, Zosma01g19920, Zosma01g36980, Zosma04g03530, Zosma06g10240, Zosma03g05680, Zosma06g08670, Zosma04g08640
